[NiFe] hydrogenase maturation in Salinivirga cyanobacteriivorans

Class: Protein modification. Proteins placed by automatic annotation (unreviewed entries).

Member. Genes: hypF (L21SP5_01265, A0A0S2HXX6)
  C-terminal L-cysteinyl-[HypE protein] + carbamoyl phosphate + ATP + H2O = C-terminal S-carboxamide-L-cysteinyl-[HypE protein] + AMP + phosphate + diphosphate + H(+) [RHEA:55636]
